Pathway: Valine, leucine and isoleucine degradation - Desulfurobacterium thermolithotrophum
KEGG pathway dte00280
Organism: Desulfurobacterium thermolithotrophum (Prokaryotes > Bacteria > Aquificota > Desulfurobacterium)
Projected from a reference pathway through KEGG orthologs, so not all of it need apply to this organism.
Only part of this genome's gene assignments is listed here.
Class: Metabolism > Amino acid metabolism

## Reactions
  L-Leucine <=> 4-Methyl-2-oxopentanoate. L-Leucine + 2-Oxoglutarate <=> 4-Methyl-2-oxopentanoate + L-Glutamate (R01090, EC 2.6.1.42). Catalysed by branched-chain amino acid aminotransferase: Dester_0714, Dester_1304.
  L-Valine <=> 3-Methyl-2-oxobutanoic acid. L-Valine + 2-Oxoglutarate <=> 3-Methyl-2-oxobutanoic acid + L-Glutamate (R01214, EC 2.6.1.42). Catalysed by branched-chain amino acid aminotransferase: Dester_0714, Dester_1304.
  L-Isoleucine <=> (S)-3-Methyl-2-oxopentanoic acid. L-Isoleucine + 2-Oxoglutarate <=> (S)-3-Methyl-2-oxopentanoic acid + L-Glutamate (R02199, EC 2.6.1.42). Catalysed by branched-chain amino acid aminotransferase: Dester_0714, Dester_1304.
